Cellular respiration > tricarboxylic acid cycle > succinate dehydrogenase complex > components > component SDH7
Lotus japonicus, MapMan bin assignment (PLAZA 5.0)

Identifier: 2.3.6.1.7
Parent bin: Cellular respiration > tricarboxylic acid cycle > succinate dehydrogenase complex > components

Genes assigned to this bin (1):
- Lj1g0020478
